Isoleucine, leucine, valine biosynthesis in Candidatus Wolfebacteria bacterium GW2011 GWB1 47 1

Genome GCA_001029635.1 (Other_Bacteria); 2 of 11 orthologous groups present.

- IlvB, Acetolactate synthase large subunit (COG0028; EC 2.2.1.6): UX70_C0001G0101 (AKM77839.1, 599 aa)
- AspB, Alanine aminotransferase (COG0436; EC 2.6.1.2): UX70_C0001G0985 (AKM78682.1, 391 aa)
Not found in this genome: IlvA (COG1171), IlvH (COG0440), IlvC (COG0059), IlvD (COG0129), LeuA (COG0119), LeuC (COG0065), LeuD (COG0066), IlvE (COG0115), TyrB (COG1448)
